Organism: Malus domestica
Source: MapMan bin assignment (PLAZA 5.0)

Genes assigned to this bin (2):
- MD10G1221300
- MD16G1224900

MapMan bin: Cytoskeleton organisation > microfilament network > actin polymerisation > Arp2/3 actin polymerization initiation complex > component ArpC2
Identifier: 20.2.2.1.4
Parent bin: Cytoskeleton organisation > microfilament network > actin polymerisation > Arp2/3 actin polymerization initiation complex
